Organism: Corynebacterium yudongzhengii. Proteins placed by automatic annotation (unreviewed entries).

Sub-pathway: N(2)-acetyl-L-ornithine from L-glutamate
Step 1 of 4: amino-acid N-acetyltransferase (EC 2.3.1.1); glutamate N-acetyltransferase (EC 2.3.1.35). Genes: argJ (DF222_07180, A0A2U1T641)
  L-glutamate + acetyl-CoA = N-acetyl-L-glutamate + CoA + H(+) [RHEA:24292]
  N(2)-acetyl-L-ornithine + L-glutamate = N-acetyl-L-glutamate + L-ornithine [RHEA:15349]
Step 2 of 4: acetylglutamate kinase (EC 2.7.2.8). Genes: argB (DF222_07175, A0A2U1T607)
  N-acetyl-L-glutamate + ATP = N-acetyl-L-glutamyl 5-phosphate + ADP [RHEA:14629]
Step 3 of 4: N-acetyl-gamma-glutamyl-phosphate reductase (EC 1.2.1.38). Genes: argC (DF222_07185, A0A2U1T606)
  N-acetyl-L-glutamate 5-semialdehyde + phosphate + NADP(+) = N-acetyl-L-glutamyl 5-phosphate + NADPH + H(+) [RHEA:21588]
Step 4 of 4: acetylornithine transaminase (EC 2.6.1.11). Genes: argD (DF222_07170, A0A2U1T638)
  N(2)-acetyl-L-ornithine + 2-oxoglutarate = N-acetyl-L-glutamate 5-semialdehyde + L-glutamate [RHEA:18049]

Sub-pathway: carbamoyl phosphate from bicarbonate
Step 1 of 1: carbamoyl-phosphate synthase (glutamine-hydrolyzing) (EC 6.3.5.5). Genes: carA (DF222_03965, A0A2U1T7N2)
  hydrogencarbonate + L-glutamine + 2 ATP + H2O = carbamoyl phosphate + L-glutamate + 2 ADP + phosphate + 2 H(+) [RHEA:18633]
  L-glutamine + H2O = L-glutamate + NH4(+) [RHEA:15889]
Step 1 of 1: carbamoyl-phosphate synthase (glutamine-hydrolyzing) (EC 6.3.5.5); carbamoyl-phosphate synthase (ammonia) (EC 6.3.4.16). Genes: carB (DF222_03970, A0A2U1T7Y8)
  hydrogencarbonate + L-glutamine + 2 ATP + H2O = carbamoyl phosphate + L-glutamate + 2 ADP + phosphate + 2 H(+) [RHEA:18633]
  hydrogencarbonate + NH4(+) + 2 ATP = carbamoyl phosphate + 2 ADP + phosphate + 2 H(+) [RHEA:18029]

Sub-pathway: L-arginine from L-ornithine and carbamoyl phosphate
Step 2 of 3: argininosuccinate synthase (EC 6.3.4.5). Genes: argG (DF222_07155, A0A2U1T5Y3)
  L-citrulline + L-aspartate + ATP = 2-(N(omega)-L-arginino)succinate + AMP + diphosphate + H(+) [RHEA:10932]
Step 3 of 3: argininosuccinate lyase (EC 4.3.2.1). Genes: argH (DF222_07150, A0A2U1T620)
  2-(N(omega)-L-arginino)succinate = fumarate + L-arginine [RHEA:24020]

Not placed at a step:
Other members. Genes: argR (DF222_07160, A0A2U1T5Z0)

Pathway: L-arginine biosynthesis (amino-acid biosynthesis) in Corynebacterium yudongzhengii.
